RNA biosynthesis > RNA polymerase II-dependent transcription > transcription co-activation > MEDIATOR complex > other components > component MED26
Solanum lycopersicum, MapMan bin assignment (MapMan store resource 539)

Identifier: 15.3.4.4.5.2
Parent bin: RNA biosynthesis > RNA polymerase II-dependent transcription > transcription co-activation > MEDIATOR complex > other components

Genes assigned to this bin (3):
- LOC101248344 (probable mediator of RNA polymerase II transcription subunit 26b)
- LOC101249035 (probable mediator of RNA polymerase II transcription subunit 26b)
- Solyc03g044350
